EMBL GEMs Streptococcus merionis DSM 19192: Reactions with no subsystem
Organism: Streptococcus merionis DSM 19192
12 reactions and 10 genes.

1. NAD(P)H-flavin oxidoreductase (FLDO), EC 1.5.1.39
   Reduced FMN + NADP+ → FMN + H+ + NADPH  (cytosol)
   Genes: WP_018374206.1

2. Glutathione peroxidase (GTHPe_1)
   Oxidized glutathione + 2 H2O ⇌ 2 Reduced glutathione + Hydrogen peroxide  (extracellular space)
   Genes: WP_018373825.1

3. IMP cyclohydrolase (ICH), EC 3.5.4.10
   5-Formamido-1-(5-phospho-D-ribosyl)imidazole-4-carboxamide → H2O + IMP  (cytosol)
   Genes: WP_018374713.1

4. Nicotinate phosphoribosyltransferase (NCTPPRT)
   Nicotinate D-ribonucleotide + Diphosphate ⇌ H+ + Nicotinate + 5-Phospho-alpha-D-ribose 1-diphosphate  (cytosol)
   Genes: WP_018374267.1

5. Phosphoglycerate mutase (PGM_1), EC 5.4.2.12
   3-Phospho-D-glycerate ⇌ D-Glycerate 2-phosphate  (cytosol)
   Genes: WP_018373530.1

6. SCYSSL (SCYSSL_1)
   2 Reduced glutathione + S-Sulfo-L-cysteine ⇌ L-Cysteine + Oxidized glutathione + H+ + Sulfite  (cytosol)

7. O succinylhomoserine lyase  L cysteine (SHSL1_1)
   L-Cysteine + O-Succinyl-L-homoserine → H+ + Succinate + L Cystathionine  (cytosol)
   Genes: WP_018373932.1

8. Cystathionine b lyase (CYSTL_1)
   H2O + L Cystathionine → L-Homocysteine + Ammonium + Pyruvate  (cytosol)
   Genes: WP_018373216.1

9. Pyruvate synthase (POR_2)
   CoA + Pyruvate + Ferredoxin (oxidized form 4:2) ⇌ Acetyl-CoA + CO2 + H+ + Ferredoxin (reduced form 4:2)  (cytosol)
   Genes: WP_018374062.1

10. Hydroxymethylglutaryl CoA synthase (ir) (HMGCOASi), EC 2.3.3.10
   Acetoacetyl-CoA + Acetyl-CoA + H2O → CoA + H+ + Hydroxymethylglutaryl CoA  (cytosol)
   Genes: WP_018372797.1

11. Hydroxymethylglutaryl CoA reductase (ir) (HMGCOARi), EC 1.1.1.34
   2 H+ + 2 NADPH + Hydroxymethylglutaryl CoA → CoA + 2 NADP+ + R Mevalonate  (cytosol)
   Genes: WP_018374412.1

12. Biomass reaction (Growth)
   0.000215957 10-Formyltetrahydrofolate + 0.497466 L-Alanine + 0.000215957 S-Adenosyl-L-methionine + 0.286451 L-Arginine + 0.233442 L-Asparagine + 0.233442 L-Aspartate + 52.4155 ATP + 0.00504062 Calcium + 0.00504062 Chloride + 0.000557809 CoA + 9.68419e-05 Co2+ + 0.129292 CTP + 0.000686609 Cu2+ + 0.0886878 L-Cysteine + 0.0253397 DATP + 0.0261638 DCTP + 0.0261638 DGTP + 0.0253397 DTTP + 0.000215957 FAD + 0.00650293 Fe2+ + 0.00756142 Fe3+ + 0.254849 L-Glutamine + 0.254849 L-Glutamate + 0.59329 Glycine + 0.208303 GTP + 47.0666 H2O + 0.0917461 L-Histidine + 0.281354 L-Isoleucine + 0.189029 Potassium + 0.436303 L-Leucine + 0.332324 L-Lysine + 0.148832 L-Methionine + 0.00840103 Magnesium + 0.000215957 5,10-Methylenetetrahydrofolate + 0.000669178 Mn2+ + 9.68419e-05 Menaquinol 8 + 0.00177318 NAD+ + 0.000432883 NADP+ + 0.179414 L-Phenylalanine + 0.214074 L-Proline + 0.000215957 Pyridoxal 5'-phosphate + 0.000215957 Riboflavin + 0.208977 L-Serine + 0.004201 Sulfate + 0.000215957 5,6,7,8-Tetrahydrofolate + 0.000215957 Thiamine diphosphate + 0.245675 L-Threonine + 0.0550478 L-Tryptophan + 0.133541 L-Tyrosine + 0.0968419 Undecaprenyl-diphospho-N-acetylmuramoyl-(N-acetylglucosamine)-L-ala-D-glu-meso-2,6-diaminopimeloyl-D-ala-D-ala + 0.139553 UTP + 0.409798 L-Valine + 0.000330231 Zinc → 52.2462 ADP + 52.2462 H+ + 52.242 Phosphate + 0.749462 Diphosphate  (cytosol)

Genes: WP_018373216.1, WP_018374206.1, WP_018373825.1, WP_018374412.1, WP_018372797.1, WP_018374713.1, WP_018374267.1, WP_018373530.1, WP_018374062.1, WP_018373932.1